Organism: Guyparkeria halophila. Proteins placed by automatic annotation (unreviewed entries).

Member: 6-carboxytetrahydropterin synthase (EC 4.1.2.50). Genes: queD (GM160_02575, A0A6I6CUZ5)
  7,8-dihydroneopterin 3'-triphosphate + H2O = 6-carboxy-5,6,7,8-tetrahydropterin + triphosphate + acetaldehyde + 2 H(+) [RHEA:27966]
Member: 7-carboxy-7-deazaguanine synthase (EC 4.3.99.3). Genes: queE (GM160_10575, A0A6I6D0Q0)
  6-carboxy-5,6,7,8-tetrahydropterin + H(+) = 7-carboxy-7-carbaguanine + NH4(+) [RHEA:27974]
Member: 7-cyano-7-deazaguanine synthase (EC 6.3.4.20). Genes: queC (GM160_10570, A0A6I6CYJ3)
  7-carboxy-7-carbaguanine + NH4(+) + 2 ATP = 7-cyano-7-carbaguanine + 2 AMP + 2 diphosphate + 2 H(+) [RHEA:27982]

Pathway: 7-cyano-7-deazaguanine biosynthesis (purine metabolism) in Guyparkeria halophila.
